Basal transcription factors - Halomicrobium sp. LC1Hm
KEGG pathway hall03022
Organism: Halomicrobium sp. LC1Hm (Prokaryotes > Archaea > Methanobacteriota > Halomicrobium)
The steps and any description are KEGG's general ones. This genome's genes are matched to them by orthology.
Class: Genetic Information Processing > Transcription

## Genes
- sua7-3 (LC1Hm_0870): Transcription initiation factor TFIIB, Brf1 subunit/Transcription initiation factor TFIIB [K03124]
- sua7-5 (LC1Hm_1769): Transcription initiation factor TFIIB, Brf1 subunit/Transcription initiation factor TFIIB [K03124]
- sua7 (LC1Hm_0188): Transcription initiation factor TFIIB [K03124]
- sua7-6 (LC1Hm_2026): Transcription initiation factor TFIIB, Brf1 subunit/Transcription initiation factor TFIIB [K03124]
- sua7-4 (LC1Hm_1313): Transcription initiation factor TFIIB, Brf1 subunit/Transcription initiation factor TFIIB [K03124]
- sua7-7 (LC1Hm_2385): Transcription initiation factor TFIIB, Brf1 subunit/Transcription initiation factor TFIIB [K03124]
- spt15 (LC1Hm_3233): TATA-box binding protein [K03120]
- tFA1 (LC1Hm_1490): Transcription initiation factor IIE, alpha subunit [K03136]
- xpb2 (LC1Hm_2492): DNA excision repair protein ERCC-3 [K10843; EC 5.6.2.4]
- dinG (LC1Hm_0011): Rad3-related DNA helicase [K10844; EC 5.6.2.3]
- ercC2 (LC1Hm_2312): DNA excision repair protein ERCC-2 [K10844; EC 5.6.2.3]
